Organism: Pseudomonas saudiphocaensis. Proteins placed by automatic annotation (unreviewed entries).

Sub-pathway: FAD from FMN
Step 1 of 1: FAD synthase (EC 2.7.7.2); riboflavin kinase (EC 2.7.1.26). Genes: ribF (BN1079_03086, A0A078LZH1)
  FMN + ATP + H(+) = FAD + diphosphate [RHEA:17237]
  riboflavin + ATP = FMN + ADP + H(+) [RHEA:14357]

Pathway: FAD biosynthesis (cofactor biosynthesis) in Pseudomonas saudiphocaensis.
